5-phospho-alpha-D-ribose 1-diphosphate biosynthesis in Rosistilla ulvae

Class: Metabolic intermediate biosynthesis. Proteins placed by automatic annotation (unreviewed entries).

Sub-pathway: 5-phospho-alpha-D-ribose 1-diphosphate from D-ribose 5-phosphate (route I)
Step 1 of 1: ribose-phosphate diphosphokinase (EC 2.7.6.1). Genes: prs (EC9_49470, A0A517M776)
  D-ribose 5-phosphate + ATP = 5-phospho-alpha-D-ribose 1-diphosphate + AMP + H(+) [RHEA:15609]
